Organism: Galbibacter marinus. Proteins placed by automatic annotation (unreviewed entries).

Other members. Genes: efp (I215_03725, K2QMD1)

Pathway: polypeptide chain elongation (protein biosynthesis) in Galbibacter marinus.
